Organism: Sequoiadendron giganteum
Source: MapMan bin assignment (PLAZA 5.0)

Genes assigned to this bin (1):
- SEGI_29435

MapMan bin: Cytoskeleton organisation > microfilament network > actin polymerisation > Arp2/3 actin polymerization initiation complex > component ArpC5
Identifier: 20.2.2.1.7
Parent bin: Cytoskeleton organisation > microfilament network > actin polymerisation > Arp2/3 actin polymerization initiation complex
